UMP biosynthesis I

Organism: Arabidopsis halleri
Source: AhalleriCyc enzyme list, placed on PMN pathways by enzyme name (computationally predicted pathway/genome database)

Steps:
1. 2 ATP + L-glutamine + hydrogen carbonate + H2O => L-glutamate + carbamoyl phosphate + 2 ADP + phosphate + 2 H+ (EC 6.3.5.5; CARBPSYN-RXN)
   enzyme: carbamoyl phosphate synthetase, encoded by Ah1G34470, Ah5G06740
2. L-aspartate + carbamoyl phosphate => H+ + N-carbamoyl-L-aspartate + phosphate (EC 2.1.3.2; ASPCARBTRANS-RXN)
   enzyme: aspartate carbamoyltransferase, encoded by Ah3G24720
3. H+ + N-carbamoyl-L-aspartate => (S)-dihydroorotate + H2O (EC 3.5.2.3; DIHYDROOROT-RXN)
   enzyme: dihydroorotase, encoded by Ah3G39640
4. an electron-transfer quinone + (S)-dihydroorotate [in] => an electron-transfer quinol + orotate [in] (EC 1.3.5.2; DIHYDROOROTATE-DEHYDROGENASE-RXN; location: inner membrane (sensu Gram-negative Bacteria))
   enzyme: dihydroorotate dehydrogenase, encoded by Ah6G25140
5. 5-phospho-α-D-ribose 1-diphosphate + orotate => orotidine 5'-phosphate + diphosphate (EC 2.4.2.10; OROPRIBTRANS-RXN)
   enzyme: orotate phosphoribosyltransferase, encoded by Ah5G12330, Ah5G24740
6. orotidine 5'-phosphate + H+ => UMP + CO2 (EC 4.1.1.23; OROTPDECARB-RXN)
   enzyme: orotidine-5'-phosphate decarboxylase, encoded by Ah5G12330, Ah5G24740

Genes (7): Ah1G34470, Ah5G06740, Ah3G24720, Ah3G39640, Ah6G25140, Ah5G12330, Ah5G24740

Identifier: PWY-5686
Synonyms: uridine-5'-phosphate biosynthesis I; de novo biosynthesis of uridine-5'-phosphate I; de novo biosynthesis of uridine-5'-monophosphate I
Pathway class: UMP Biosynthesis
Part of: superpathway of pyrimidine deoxyribonucleotides de novo biosynthesis; superpathway of pyrimidine ribonucleotides de novo biosynthesis
Linked pathways: UMP -> UTP and CTP de novo biosynthesis; L-aspartate -> L-aspartate biosynthesis; L-glutamine -> L-glutamine biosynthesis I
Evidence in the reference record: experimental

Summary (from the reference record of this pathway):
General background: Besides purines (see superpathway of purine nucleotides de novo biosynthesis I) pyrimidines represent the other class of nucleotides found in all living organisms. Pyrimidines belong to the most important cellular components involved in growth, development and reproduction of plants as well as a large number of essential metabolic progressions such as interconversions from sugar to polysaccharides to glycoproteins and phospholipids [PMID 12369616] [PMID 14977572] [PMID 16024685] [PMID 16669783]. The de novo biosynthesis of pyrimidine nucleotide (this pathway) appears to be one of the most ancient biochemical pathways as it is evolutionary conserved in all species. Although the enzymatic steps in this pathway are conserved throughout all living beings some differences in the enzymes are perceptible between plants and other organisms. While in plants the first three steps are catalyzed by three different proteins such as in bacteria mammals proceed via one multifunctional protein, i.e. CAD (Carbamoylphosphate/synthase-Aspartate/transcarbamoylase-Dihydroorotase) [PMID 8619816]. But then, the last two steps of the pathway are carried out by a bi-functional enzyme in plants and mammals (UMP synthetase) [PMID 2876681] [PMID 9490773] whereas bacteria express two separate proteins for that purpose. Insofar, the plant pathway in terms of enzymes resembles a chimera between prokaryotes and other eukaryotic organisms. All the enzymatic steps but one takes place in the chloroplast [PMID 16664505]. The one exception is the reaction catalyzed by dihydroorotate dehydrogenase, forming orotate (OA) from dihydroorotate (DHO) that has been found to occur in the mitochondria. Therefore the de novo pyrimidine biosynthesis pathway is distributed between two different subcellular locations implying the involvement of transporters. These transporters have to organize the transport of DHO into and OR out of the mitochondria to provide the UMP synthase with the substrate for the final reaction that forms UMP. So far, none of those transporters have been identified yet but recent research concerning a large family of nucleoside transporters in Arabidopsis thaliana indicate that some of them may be functional complementary to transporters involved in yeast pyrimidine metabolism such as the yeast uracil permease [PMID 12810710]. About the pathway: The de novo pyrimidine nucleotide biosynthetic pathway comprises of six enzymatic steps converting carbamoyl phosphate (CP), aspartate and 5-phosphoribosyl-1-pyrophosphate (PRPP) to the first pyrimidin, i.e. uridine-5'-monophosphate (UMP). The first enzyme, carbamoylphosphate synthase (CPSase) forms carbamoyl-phosphate which is not only an intermediate of pyrimidine synthesis but also a precursor for arginine biosynthesis I (via L-ornithine). The CPAse in plants consists of two subunits which are encoded by different genes. The small subunit (CarA - At3g27740) of CPAse exhibits glutamine amidotransferase activity (EC 6.3.5.5) whereas the large subunit (CarB - At1g29900) catalyzes the CPAse reaction (see ammonium + CO2 + 2 ATP + H2O → carbamoyl-phosphate + 2 ADP + phosphate + 3 H+) and is discussed as having regulatory properties. However, the enzyme has not yet been isolated and functionally characterized in Arabidosis. The next step catalyzed by aspartate transcarbamoylase (ATCase) condensates CP with aspartate and forms carbamoylaspartate (CA) [PMID 8041358] which is cyclizised in the following reaction top form the pyrimidine ring in dihydroorotate. The cDNA of Arabidopsis thaliana encoding for the corresponding enzyme, i.e. dihydroorotase has been isolated but remains to be characterized. The dihydroorotic dehydrogenase, the enzyme oxidizing dihydroorotate to yield orotate has been identified in Arabidopsis by functional complementation of auxotrophic yeast mutants [PMID 1303803] and its purified form shown to be structurally and biochemically different from the corresponding animal enzyme [PMID 12372626]. The final two steps, the condensation of orotate with PRPP forming orotidine 5'-monophosphate (OMP) followed by the decarboylation or OMP to finally form UMP is carried out by the bi-functional UMP synthase. The gene encoding this enzyme merges orotate phosphoribosyltransferase activity (5'-domain) and orotidylate decarboxylase acitivity (3'-domain) which has been shown by functional complementation in yeast mutants deficient in either one of those activities [PMID 8041358]. This step is considered as the rate-limiting step of the overall de novo biosynthesis of pyrimidine nucleotides [PMID 9490773].
